Nucleotide Salvage Pathway in Anaerobacillus arseniciselenatis DSM 15340
Subsystem of EMBL GEMs Anaerobacillus arseniciselenatis DSM 15340, a genome-scale metabolic model of Anaerobacillus arseniciselenatis DSM 15340. It holds 82 reactions and 42 genes.
The model file names no subsystems; reactions are grouped by the subsystem or pathway that their identifiers have in BiGG, VMH, KEGG or MetaCyc, so a group may be only a fragment of its pathway.

reaction | equation | compartment | EC | gene rule | PMID
ADK1: Adenylate kinase | AMP + ATP ⇌ 2 ADP | cytosol | 2.7.4.3 | WP_071311397.1 | -
ADK3: Adentylate kinase (GTP) | AMP + GTP ⇌ ADP + GDP | cytosol | 2.7.4.4 | WP_071311718.1 | -
ADNCYC: Adenylate cyclase | ATP → CAMP + Diphosphate | cytosol | 4.6.1.1 | WP_071313766.1 | -
PDE1: 3',5'-cyclic-nucleotide phosphodiesterase | CAMP + H2O → AMP + H+ | cytosol | 3.1.4.53 | WP_084031543.1 | -
ADNK1: Adenosine kinase | Adenosine + ATP → ADP + AMP + H+ | cytosol | 2.7.1.74 | WP_071311684.1 | -
ADPRDP: ADPribose diphosphatase | ADPribose + H2O → AMP + 2 H+ + Alpha-D-Ribose 5-phosphate | cytosol | 3.6.1.13 | WP_071311462.1 or WP_071311872.1 | -
ATPHs: ATP amine hydrolysis (spontaneous) | ATP + H+ + H2O → ITP + Ammonium | cytosol | 3.5.4.18 | none (spontaneous) | -
NTP10: Nucleoside-triphosphatase (ITP) | H2O + ITP → H+ + IDP + Phosphate | cytosol | 3.6.1.5 | WP_071314244.1 | -
NTPP9: Nucleoside triphosphate pyrophosphorylase (itp) | H2O + ITP → H+ + IMP + Diphosphate | cytosol | 3.6.1.8 | WP_071312626.1 or WP_071314086.1 | -
CYTD: Cytidine deaminase | Cytidine + H+ + H2O → Ammonium + Uridine | cytosol | 3.5.4.5 | WP_071312066.1 | -
PYNP2r: Pyrimidine-nucleoside phosphorylase (uracil) | Phosphate + Uridine ⇌ Alpha-D-Ribose 1-phosphate + Uracil | cytosol | 2.4.2.3 | WP_071311863.1 | -
PUNP1: Purine-nucleoside phosphorylase (Adenosine) | Adenosine + Phosphate ⇌ Adenine + Alpha-D-Ribose 1-phosphate | cytosol | 2.4.2.1 | WP_071311864.1 or WP_071311865.1 or WP_071314852.1 | -
ADD: Adenine deaminase | Adenine + H+ + H2O → Hypoxanthine + Ammonium | cytosol | 3.5.4.2 | WP_071312860.1 | -
HXPRT: Hypoxanthine phosphoribosyltransferase (Hypoxanthine) | Hypoxanthine + 5-Phospho-alpha-D-ribose 1-diphosphate → IMP + Diphosphate | cytosol | 2.4.2.8 | WP_071312646.1 | -
PUNP5: Purine-nucleoside phosphorylase (Inosine) | Inosine + Phosphate ⇌ Hypoxanthine + Alpha-D-Ribose 1-phosphate | cytosol | 2.4.2.15 | WP_071311864.1 or WP_071311865.1 or WP_071314852.1 | -
PUNP6: Purine-nucleoside phosphorylase (Deoxyinosine) | Deoxyinosine + Phosphate ⇌ 2-Deoxy-D-ribose 1-phosphate + Hypoxanthine | cytosol | 2.4.2.4 | WP_071311864.1 or WP_071311865.1 or WP_071314852.1 | -
DURIPP: Deoxyuridine phosphorylase | Deoxyuridine + Phosphate ⇌ 2-Deoxy-D-ribose 1-phosphate + Uracil | cytosol | 2.4.2.4 | WP_071311863.1 or WP_071311864.1 | -
PUNP2: Purine-nucleoside phosphorylase (Deoxyadenosine) | Deoxyadenosine + Phosphate ⇌ 2-Deoxy-D-ribose 1-phosphate + Adenine | cytosol | 2.4.2.1 | WP_071311864.1 or WP_071311865.1 or WP_071314852.1 | -
PUNP4: Purine-nucleoside phosphorylase (Deoxyguanosine) | Deoxyguanosine + Phosphate ⇌ 2-Deoxy-D-ribose 1-phosphate + Guanine | cytosol | 2.4.2.4 | WP_071311864.1 or WP_071311865.1 or WP_071314852.1 | -
TMDPP: Thymidine phosphorylase | Phosphate + Thymidine ⇌ 2-Deoxy-D-ribose 1-phosphate + Thymine | cytosol | 2.4.2.4 | WP_071311863.1 | -
GUAPRT: Guanine phosphoribosyltransferase | Guanine + 5-Phospho-alpha-D-ribose 1-diphosphate → GMP + Diphosphate | cytosol | 2.4.2.8 | WP_071312646.1 or WP_071314897.1 | -
GK1: Guanylate kinase (GMP:ATP) | ATP + GMP ⇌ ADP + GDP | cytosol | 2.7.4.8 | WP_071311718.1 or WP_071314235.1 | -
PUNP3: Purine-nucleoside phosphorylase (Guanosine) | Guanosine + Phosphate ⇌ Guanine + Alpha-D-Ribose 1-phosphate | cytosol | 2.4.2.15 | WP_071311864.1 or WP_071311865.1 or WP_071314852.1 | -
PUNP7: Purine-nucleoside phosphorylase (Xanthosine) | Phosphate + Xanthosine ⇌ Alpha-D-Ribose 1-phosphate + Xanthine | cytosol | 2.4.2.1 | WP_071311864.1 or WP_071311865.1 or WP_071314852.1 | -
XPPT: Xanthine phosphoribosyltransferase | 5-Phospho-alpha-D-ribose 1-diphosphate + Xanthine → Diphosphate + Xanthosine 5'-phosphate | cytosol | 2.4.2.8 | WP_071311884.1 or WP_071312636.1 | -
ADPT: Adenine phosphoribosyltransferase | Adenine + 5-Phospho-alpha-D-ribose 1-diphosphate → AMP + Diphosphate | cytosol | 2.4.2.8 | WP_071314897.1 | -
UPPRT: Uracil phosphoribosyltransferase | 5-Phospho-alpha-D-ribose 1-diphosphate + Uracil → Diphosphate + UMP | cytosol | 2.4.2.9 | WP_071314218.1 | -
NTD2: 5'-nucleotidase (UMP) | H2O + UMP → Phosphate + Uridine | cytosol | 3.1.3.5 | WP_071312016.1 | -
URIK1: Uridine kinase  ATPUridine | ATP + Uridine → ADP + H+ + UMP | cytosol | 2.7.1.48 | WP_071314862.1 | -
UMPK: UMP kinase | ATP + UMP ⇌ ADP + UDP | cytosol | 2.7.4.4 | WP_071311797.1 or WP_071314320.1 | -
URIK2: Uridine kinase (GTP:Uridine) | GTP + Uridine → GDP + H+ + UMP | cytosol | 2.7.1.48 | WP_071314862.1 | -
CYTDK1: ATP:cytidine 5'-phosphotransferase | ATP + Cytidine → ADP + CMP + H+ | cytosol | 2.7.1.48 | WP_071314862.1 | -
CYTDK2: Cytidine kinase (GTP) | Cytidine + GTP → CMP + GDP + H+ | cytosol | 2.7.1.48 | WP_071314862.1 | -
CYTK1: Cytidylate kinase (CMP) | ATP + CMP ⇌ ADP + CDP | cytosol | 2.7.4.25 | WP_071311797.1 | -
NDPK3: Nucleoside-diphosphate kinase (ATP:CDP) | ATP + CDP ⇌ ADP + CTP | cytosol | 2.7.4.6 | WP_071311777.1 | -
NTP5: Nucleoside-triphosphatase (CTP) | CTP + H2O → CDP + H+ + Phosphate | cytosol | 3.6.1.5 | WP_071314244.1 | -
RNDR3: Ribonucleoside-diphosphate reductase (CDP) | CDP + Reduced thioredoxin → DCDP + H2O + Oxidized thioredoxin | cytosol | 1.17.4.1 | WP_071311976.1 | -
CYTK2: Cytidylate kinase (dCMP) | ATP + DCMP ⇌ ADP + DCDP | cytosol | 2.7.4.25 | WP_071311797.1 | -
NDPK7: Nucleoside-diphosphate kinase (ATP:dCDP) | ATP + DCDP ⇌ ADP + DCTP | cytosol | 2.7.4.6 | WP_071311777.1 | -
NTPP3: Nucleoside triphosphate pyrophosphorylase (dctp) | DCTP + H2O → DCMP + H+ + Diphosphate | cytosol | 3.6.1.65 | WP_071312626.1 | -
NTD3: 5'-nucleotidase (dCMP) | DCMP + H2O → Deoxycytidine + Phosphate | cytosol | 3.1.3.89 | WP_071313177.1 | -
DCYTD: Deoxycytidine deaminase | Deoxycytidine + H+ + H2O → Deoxyuridine + Ammonium | cytosol | 3.5.4.5 | WP_071312066.1 | -
NTPP4: Nucleoside triphosphate pyrophosphorylase (ctp) | CTP + H2O → CMP + H+ + Diphosphate | cytosol | 3.6.1.8 | WP_071312626.1 | -
RNTR3: Ribonucleoside triphosphate reductase  CTP | CTP + Reduced thioredoxin → DCTP + H2O + Oxidized thioredoxin | cytosol | 1.17.4.2 | WP_071314800.1 | -
DGUNC: Diguanylate cyclase | 2 GTP → 2 Diphosphate + Cyclic diguanosine monophosphate | cytosol | - | WP_071311991.1 or WP_071312297.1 or WP_071313599.1 or WP_071313751.1 or WP_084031522.1 or WP_084031543.1 or WP_084031594.1 or WP_084031643.1 | -
GSNK: Guanosine kinase | ATP + Guanosine → ADP + GMP + H+ | cytosol | 2.7.1.73 | - | -
GTPH1: GTP diphosphohydrolase | GTP + 2 H2O → GMP + 2 H+ + 2 Phosphate | cytosol | 3.6.1.5 | WP_071311619.1 | -
GTPHs: GTP amine hydrolysis (spontaneous) | GTP + H+ + H2O → Ammonium + XTP | cytosol | - | none (spontaneous) | -
NTPP11: Nucleoside triphosphate pyrophosphorylase (xtp) | H2O + XTP → H+ + Diphosphate + Xanthosine 5'-phosphate | cytosol | 3.6.1.66 | WP_071314086.1 | -
LDGUNPD: Linear diguanylate phosphodiesterase | H2O + 5-Phosphoguanylyl(3->5)guanosine → 2 GMP + H+ | cytosol | - | - | -
NDPK1: Nucleoside-diphosphate kinase (ATP:GDP) | ATP + GDP ⇌ ADP + GTP | cytosol | 2.7.4.6 | WP_071311777.1 | -
NDPK2: Nucleoside-diphosphate kinase (ATP:UDP) | ATP + UDP ⇌ ADP + UTP | cytosol | 2.7.4.6 | WP_071311777.1 | -
NTPP8: Nucleoside triphosphate pyrophosphorylase (utp) | H2O + UTP → H+ + Diphosphate + UMP | cytosol | 3.6.1.8 | WP_071312626.1 | -
RNTR4: Ribonucleoside triphosphate reductase  UTP | Reduced thioredoxin + UTP → DUTP + H2O + Oxidized thioredoxin | cytosol | 1.17.4.2 | WP_071314800.1 | -
DUTPDP: DUTP diphosphatase | DUTP + H2O → DUMP + H+ + Diphosphate | cytosol | 3.6.1.23 | WP_071313775.1 | -
NTD1: 5'-nucleotidase (dUMP) | DUMP + H2O → Deoxyuridine + Phosphate | cytosol | 3.1.3.89 | WP_071312016.1 or WP_071313177.1 | -
URIDK2r: Uridylate kinase (dUMP) | ATP + DUMP ⇌ ADP + DUDP | cytosol | 2.7.4.9 | WP_071311797.1 or WP_071313662.1 or WP_071314320.1 | -
NDPK6: Nucleoside-diphosphate kinase (ATP:dUDP) | ATP + DUDP ⇌ ADP + DUTP | cytosol | 2.7.4.6 | WP_071311777.1 | -
NNATr: Nicotinate-nucleotide adenylyltransferase | ATP + H+ + Nicotinate D-ribonucleotide ⇌ Deamino-NAD+ + Diphosphate | cytosol | 2.7.7.18 | WP_071312105.1 | -
NTP3: Nucleoside-triphosphatase (GTP) | GTP + H2O → GDP + H+ + Phosphate | cytosol | 3.6.5.6 | WP_071314244.1 | -
NTPP2: Nucleoside triphosphate pyrophosphorylase (gtp) | GTP + H2O → GMP + H+ + Diphosphate | cytosol | 3.6.1.8 | WP_071311462.1 or WP_071312626.1 | -
NTPP6: Nucleoside triphosphate pyrophosphorylase (atp) | ATP + H2O → AMP + H+ + Diphosphate | cytosol | 3.6.1.8 | WP_071312626.1 | -
RNDR1: Ribonucleoside-diphosphate reductase (ADP) | ADP + Reduced thioredoxin → DADP + H2O + Oxidized thioredoxin | cytosol | 1.17.4.1 | WP_071311976.1 | -
DADK: Deoxyadenylate kinase | ATP + DAMP ⇌ ADP + DADP | cytosol | 2.7.4.3 | WP_071311397.1 or WP_071311748.1 | -
NDPK8: Nucleoside-diphosphate kinase (ATP:dADP) | ATP + DADP ⇌ ADP + DATP | cytosol | 2.7.4.6 | WP_071311777.1 | -
DATPHs: DATP amine hydrolysis (spontaneous) | DATP + H+ + H2O → DITP + Ammonium | cytosol | - | none (spontaneous) | -
NTPP10: Nucleoside triphosphate pyrophosphorylase (ditp) | DITP + H2O → DIMP + H+ + Diphosphate | cytosol | 3.6.1.66 | WP_071312626.1 or WP_071314086.1 | -
NTD12: 5'-nucleotidase (dIMP) | DIMP + H2O → Deoxyinosine + Phosphate | cytosol | - | WP_071313177.1 | -
NTPP5: Nucleoside triphosphate pyrophosphorylase (datp) | DATP + H2O → DAMP + H+ + Diphosphate | cytosol | 3.6.1.19 | WP_071312626.1 | -
NTD6: 5'-nucleotidase (dAMP) | DAMP + H2O → Deoxyadenosine + Phosphate | cytosol | 3.1.3.89 | WP_071313177.1 | -
RNDR2: Ribonucleoside-diphosphate reductase (GDP) | GDP + Reduced thioredoxin → DGDP + H2O + Oxidized thioredoxin | cytosol | 1.17.4.1 | WP_071311976.1 | -
DGK1: Deoxyguanylate kinase (dGMP:ATP) | ATP + DGMP ⇌ ADP + DGDP | cytosol | 2.7.4.8 | WP_071311718.1 or WP_071314235.1 | -
NDPK5: Nucleoside-diphosphate kinase (ATP:dGDP) | ATP + DGDP ⇌ ADP + DGTP | cytosol | 2.7.4.6 | WP_071311777.1 | -
NTPP1: Nucleoside triphosphate pyrophosphorylase (dgtp) | DGTP + H2O → DGMP + H+ + Diphosphate | cytosol | 3.6.1.19 | WP_071311462.1 or WP_071312626.1 | -
NTD8: 5'-nucleotidase (dGMP) | DGMP + H2O → Deoxyguanosine + Phosphate | cytosol | 3.1.3.89 | WP_071313177.1 | -
RNDR4: Ribonucleoside-diphosphate reductase (UDP) | Reduced thioredoxin + UDP → DUDP + H2O + Oxidized thioredoxin | cytosol | 1.17.4.1 | WP_071311976.1 | -
RNTR1: Ribonucleoside triphosphate reductase  ATP | ATP + Reduced thioredoxin → DATP + H2O + Oxidized thioredoxin | cytosol | 1.17.4.2 | WP_071314800.1 | -
RNTR2: Ribonucleoside triphosphate reductase  GTP | GTP + Reduced thioredoxin → DGTP + H2O + Oxidized thioredoxin | cytosol | 1.17.4.2 | WP_071314800.1 | -
DTMPK: DTMP kinase | ATP + DTMP ⇌ ADP + DTDP | cytosol | 2.7.4.9 | WP_071313662.1 | -
NDPK4: Nucleoside-diphosphate kinase (ATP:dTDP) | ATP + DTDP ⇌ ADP + DTTP | cytosol | 2.7.4.6 | WP_071311777.1 | -
NTPP7: Nucleoside triphosphate pyrophosphorylase (dttp) | DTTP + H2O → DTMP + H+ + Diphosphate | cytosol | 3.6.1.19 | WP_071312626.1 | -
NTD5: 5'-nucleotidase (dTMP) | DTMP + H2O → Phosphate + Thymidine | cytosol | 3.1.3.89 | WP_071312016.1 or WP_071313177.1 | -